Pathway: Biosynthesis of various plant secondary metabolites - Sphingomonas alpina
KEGG pathway spap00999
Organism: Sphingomonas alpina (Prokaryotes > Bacteria > Alphaproteobacteria > Sphingomonas)
Projected from a reference pathway through KEGG orthologs, so not all of it need apply to this organism.
Class: Metabolism > Biosynthesis of other secondary metabolites

Reactions
  L-Methionine => S-Adenosyl-L-methionine. Orthophosphate + Diphosphate + S-Adenosyl-L-methionine <=> ATP + L-Methionine + H2O (R00177, EC 2.5.1.6). Catalysed by S-adenosylmethionine synthetase: H3Z74_13320.
  cis-beta-D-Glucosyl-2-hydroxycinnamate => cis-2-Hydroxycinnamate. cis-beta-D-Glucosyl-2-hydroxycinnamate + H2O <=> cis-2-Hydroxycinnamate + D-Glucose (R04998, EC 3.2.1.21). Catalysed by beta-glucosidase: H3Z74_06780, H3Z74_15835, H3Z74_16935, H3Z74_18705, H3Z74_19590; beta-glucosidase: H3Z74_00455, H3Z74_00615, H3Z74_00810, H3Z74_11165.
  3-Dehydroshikimate => 3,5-Dehydroshikimate. 3-Dehydroshikimate + NADP+ <=> 3,5-Dehydroshikimate + NADPH + H+ (R12885, EC 1.1.1.25). Catalysed by shikimate dehydrogenase: H3Z74_20660.
